TRNA-queuosine biosynthesis in Enterococcus faecium DO

Class: tRNA modification. Proteins placed by automatic annotation (unreviewed entries).

Member: tRNA-guanosine(34) preQ1 transglycosylase (EC 2.4.2.29). Genes: tgt (HMPREF0351_10202, I3TYI8)
  7-aminomethyl-7-carbaguanine + guanosine(34) in tRNA = 7-aminomethyl-7-carbaguanosine(34) in tRNA + guanine [RHEA:24104]
Member: S-adenosylmethionine:tRNA ribosyltransferase-isomerase (EC 2.4.99.17). Genes: queA (HMPREF0351_10199, I3TYI5)
  7-aminomethyl-7-carbaguanosine(34) in tRNA + S-adenosyl-L-methionine = epoxyqueuosine(34) in tRNA + adenine + L-methionine + 2 H(+) [RHEA:32155]
Member: epoxyqueuosine reductase (EC 1.17.99.6). Genes: queH (HMPREF0351_12302, Q3Y1H2)
  epoxyqueuosine(34) in tRNA + AH2 = queuosine(34) in tRNA + A + H2O [RHEA:32159]
